# Taurine and hypotaurine metabolism - Bradyrhizobium diazoefficiens USDA 110
KEGG pathway bja00430
Organism: Bradyrhizobium diazoefficiens USDA 110 (Prokaryotes > Bacteria > Alphaproteobacteria > Bradyrhizobium)
The steps and any description are KEGG's general ones. This genome's genes are matched to them by orthology.
Class: Metabolism > Metabolism of other amino acids

Phosphate acetyltransferase-acetate kinase pathway, acetyl-CoA => acetate (module M00579, complete in this genome)
(1) Acetyl-CoA <=> Acetyl phosphate. Acetyl-CoA + Orthophosphate <=> CoA + Acetyl phosphate (R00230, EC 2.3.1.8). Catalysed by phosphate acetyltransferase: pta (blr3457).
(2) Acetyl phosphate <=> Acetate. ATP + Acetate <=> ADP + Acetyl phosphate (R00315, EC 2.7.2.1). Catalysed by acetate kinase: bll2517, ackA2 (blr3458).

Further reactions
* L-Glutamate => 2-Oxoglutarate. L-Glutamate + NAD+ + H2O <=> 2-Oxoglutarate + Ammonia + NADH + H+ (R00243, EC 1.4.1.2). Catalysed by glutamate dehydrogenase: blr7995.
* Taurine => 5-L-Glutamyl-taurine. (5-L-Glutamyl)-peptide + Taurine <=> Peptide + 5-L-Glutamyl-taurine (R01687, EC 2.3.2.2). Catalysed by gamma-glutamyltranspeptidase / glutathione hydrolase: ggt (blr7156), ggt (bll2872), ggt (blr0583), ggt (blr2404), bll8231, bll2229.
* L-Alanine <=> Pyruvate. L-Alanine + NAD+ + H2O <=> Pyruvate + Ammonia + NADH + H+ (R00396, EC 1.4.1.1). Catalysed by alanine dehydrogenase: aldA (blr1738), blr3179.

Modules complete in this genome
* Phosphate acetyltransferase-acetate kinase pathway, acetyl-CoA => acetate (M00579)
